A KEGG organism pathway
Organism: Bacillus mobilis (Prokaryotes > Bacteria > Bacilli > Bacillus)
The steps and any description are KEGG's general ones. This genome's genes are matched to them by orthology.

## Reaction sequence 1
(1) L-Aspartate => 4-Phospho-L-aspartate. ATP + L-Aspartate <=> ADP + 4-Phospho-L-aspartate (R00480, EC 2.7.2.4). Catalysed by aspartate kinase: MLA2C4_09200, MLA2C4_19870.
(2) 4-Phospho-L-aspartate => L-Aspartate 4-semialdehyde. L-Aspartate 4-semialdehyde + Orthophosphate + NADP+ <=> 4-Phospho-L-aspartate + NADPH + H+ (R02291, EC 1.2.1.11). Catalysed by aspartate-semialdehyde dehydrogenase: MLA2C4_12490, asd (MLA2C4_19875).
(3) L-Aspartate 4-semialdehyde <=> L-Homoserine. L-Homoserine + NAD+ <=> L-Aspartate 4-semialdehyde + NADH + H+ (R01773, EC 1.1.1.3). Catalysed by homoserine dehydrogenase: MLA2C4_10010, MLA2C4_13875, MLA2C4_28000. Alternatively: L-Homoserine + NADP+ <=> L-Aspartate 4-semialdehyde + NADPH + H+ (R01775, EC 1.1.1.3). Catalysed by homoserine dehydrogenase: MLA2C4_10010, MLA2C4_13875, MLA2C4_28000.
(4) L-Homoserine => O-Phospho-L-homoserine. ATP + L-Homoserine <=> ADP + O-Phospho-L-homoserine (R01771, EC 2.7.1.39). Catalysed by homoserine kinase: MLA2C4_10020.
(5) O-Phospho-L-homoserine => L-Threonine. O-Phospho-L-homoserine + H2O <=> L-Threonine + Orthophosphate (R01466, EC 4.2.3.1). Catalysed by threonine synthase: MLA2C4_10015.

## Reaction sequence 2
(1) Glycine + Lipoylprotein <=> [Protein]-S8-aminomethyldihydrolipoyllysine + CO2 (R03425, EC 1.4.4.2). Catalysed by glycine cleavage system P protein (glycine dehydrogenase) subunit 1: MLA2C4_22110; glycine cleavage system P protein (glycine dehydrogenase) subunit 2: MLA2C4_22105.
(2) [Protein]-S8-aminomethyldihydrolipoyllysine + Tetrahydrofolate <=> Dihydrolipoylprotein + 5,10-Methylenetetrahydrofolate + Ammonia (R04125, EC 2.1.2.10). Catalysed by glycine cleavage system T protein (aminomethyltransferase): gcvT (MLA2C4_22115).
(3) Dihydrolipoylprotein => Lipoylprotein. Dihydrolipoylprotein + NAD+ <=> Lipoylprotein + NADH + H+ (R03815, EC 1.8.1.4). Catalysed by dihydrolipoyl dehydrogenase: lpdA (MLA2C4_14685), lpdA (MLA2C4_20745), lpdA (MLA2C4_21770).
(4) From the substrate of step 2: Glycine + Tetrahydrofolate => Ammonia + 5,10-Methylenetetrahydrofolate. Glycine + Tetrahydrofolate + NAD+ <=> 5,10-Methylenetetrahydrofolate + Ammonia + CO2 + NADH + H+ (R01221, EC 1.4.1.27). Catalysed by glycine cleavage system P protein (glycine dehydrogenase) subunit 1: MLA2C4_22110; glycine cleavage system P protein (glycine dehydrogenase) subunit 2: MLA2C4_22105; dihydrolipoyl dehydrogenase: lpdA; glycine cleavage system T protein (aminomethyltransferase): gcvT; glycine cleavage system H protein: MLA2C4_25965.

## Reaction sequence 3 (genes listed for only part of it)
(1) 3-Phospho-D-glycerate <=> 3-Phosphonooxypyruvate. 3-Phospho-D-glycerate + NAD+ <=> 3-Phosphonooxypyruvate + NADH + H+ (R01513, EC 1.1.1.95). Catalysed by D-3-phosphoglycerate dehydrogenase / 2-oxoglutarate reductase: MLA2C4_17110.
(2) 3-Phosphonooxypyruvate <=> O-Phospho-L-serine. O-Phospho-L-serine + 2-Oxoglutarate <=> 3-Phosphonooxypyruvate + L-Glutamate (R04173, EC 2.6.1.52). Catalysed by phosphoserine aminotransferase: MLA2C4_17115.
(3) O-Phospho-L-serine => L-Serine. Reaction R00582. No gene is listed for this step.

## Further reactions
* Glycine <=> L-Serine. 5,10-Methylenetetrahydrofolate + Glycine + H2O <=> Tetrahydrofolate + L-Serine (R00945, EC 2.1.2.1). Catalysed by glycine hydroxymethyltransferase: MLA2C4_27515.
* L-Serine => Pyruvate. L-Serine <=> Pyruvate + Ammonia (R00220, EC 4.3.1.17, 4.3.1.19). Catalysed by L-serine dehydratase: sdaAA (MLA2C4_21645), sdaAB (MLA2C4_21650); threonine dehydratase: MLA2C4_09465, MLA2C4_12780.
* L-Cystathionine <=> L-Cysteine. L-Cystathionine + H2O <=> L-Cysteine + Ammonia + 2-Oxobutanoate (R01001, EC 4.4.1.1). Catalysed by cystathionine gamma-lyase / homocysteine desulfhydrase: MLA2C4_22810.
* Glycine <=> L-2-Amino-3-oxobutanoic acid. Acetyl-CoA + Glycine <=> CoA + L-2-Amino-3-oxobutanoic acid (R00371, EC 2.3.1.29). Catalysed by glycine C-acetyltransferase: MLA2C4_03265.
* L-Threonine => 2-Oxobutanoate. L-Threonine <=> 2-Oxobutanoate + Ammonia (R00996, EC 4.3.1.19). Catalysed by threonine dehydratase: MLA2C4_09465, MLA2C4_12780.
* L-Serine <=> D-Serine (R00589, EC 5.1.1.10). Catalysed by amino-acid racemase: MLA2C4_11120, MLA2C4_24720.
* D-Serine <=> Pyruvate. D-Serine <=> Pyruvate + Ammonia (R00221, EC 4.3.1.18). Catalysed by D-serine dehydratase: MLA2C4_09045.
* L-Serine => Phosphatidylserine. CDP-diacylglycerol + L-Serine <=> CMP + Phosphatidylserine (R01800, EC 2.7.8.8). Catalysed by CDP-diacylglycerol---serine O-phosphatidyltransferase: pssA (MLA2C4_05120), pssA (MLA2C4_07485).
* L-Serine => L-Tryptophan. L-Serine + Indoleglycerol phosphate <=> L-Tryptophan + D-Glyceraldehyde 3-phosphate + H2O (R02722, EC 4.2.1.20). Catalysed by tryptophan synthase alpha chain: MLA2C4_06520; tryptophan synthase beta chain: trpB (MLA2C4_06515).
* D-Glycerate <=> Hydroxypyruvate. D-Glycerate + NAD+ <=> Hydroxypyruvate + NADH + H+ (R01388, EC 1.1.1.81). Catalysed by glyoxylate/hydroxypyruvate/2-ketogluconate reductase: MLA2C4_25525.
* D-Glycerate <=> Hydroxypyruvate. D-Glycerate + NADP+ <=> Hydroxypyruvate + NADPH + H+ (R01392, EC 1.1.1.79, 1.1.1.81). Catalysed by glyoxylate/hydroxypyruvate/2-ketogluconate reductase: MLA2C4_25525.
* D-Glycerate => 2-Phospho-D-glycerate. D-Glycerate + ATP <=> 2-Phospho-D-glycerate + ADP (R08572, EC 2.7.1.165). Catalysed by glycerate 2-kinase: MLA2C4_00945.
* 2-Phospho-D-glycerate <=> 3-Phospho-D-glycerate (R01518, EC 5.4.2.11, 5.4.2.12). Catalysed by 2,3-bisphosphoglycerate-dependent phosphoglycerate mutase: MLA2C4_10550, MLA2C4_13270, MLA2C4_16275, MLA2C4_19565, MLA2C4_25865; 2,3-bisphosphoglycerate-independent phosphoglycerate mutase: MLA2C4_26570.

## Compounds on the reference map, across all species
CO2; Ammonia; Pyruvate; Glycine; Glyoxylate; L-Aspartate; L-Serine; L-Tryptophan; L-Cysteine; Tetrahydrofolate; 2-Oxobutanoate; Choline; 5,10-Methylenetetrahydrofolate; Hydroxypyruvate; L-Threonine; 3-Phospho-D-glycerate; Sarcosine; D-Glycerate; L-Homoserine; Creatine; 5-Aminolevulinate; L-Aspartate 4-semialdehyde; Methylglyoxal; Betaine aldehyde; Guanidinoacetate; 2-Phospho-D-glycerate; Betaine; D-Serine; 1,3-Diaminopropane; O-Phospho-L-serine; N,N-Dimethylglycine; O-Phospho-L-homoserine; [Protein]-S8-aminomethyldihydrolipoyllysine; Aminoacetone; Lipoylprotein; L-Cystathionine; Phosphatidylserine; Dihydrolipoylprotein; 4-Phospho-L-aspartate; (R)-1-Aminopropan-2-ol; 3-Phosphonooxypyruvate; L-2,4-Diaminobutanoate; L-2-Amino-3-oxobutanoic acid; L-Allothreonine; Ectoine; N(gamma)-Acetyldiaminobutyrate; 5-Hydroxyectoine; N(alpha)-Acetyl-L-2,4-diaminobutyrate

Name of this pathway: Glycine, serine and threonine metabolism - Bacillus mobilis
KEGG pathway bmob00260
Class: Metabolism > Amino acid metabolism

Serine is derived from 3-phospho-D-glycerate, an intermediate of glycolysis, and glycine is derived from serine. Threonine is an essential amino acid, which animals cannot synthesize. In bacteria and plants, threonine is derived from aspartate.

## Modules complete in this genome
* Threonine biosynthesis, aspartate => homoserine => threonine (M00018)
* Glycine cleavage system (M00621)

## Related pathways
* Glycolysis / Gluconeogenesis; Citrate cycle (TCA cycle); Purine metabolism; Alanine, aspartate and glutamate metabolism; Cysteine and methionine metabolism; Valine, leucine and isoleucine biosynthesis; Lysine biosynthesis; Arginine and proline metabolism; Cyanoamino acid metabolism; D-Amino acid metabolism; Glycerophospholipid metabolism; Sphingolipid metabolism; Pyruvate metabolism; Glyoxylate and dicarboxylate metabolism; Propanoate metabolism; Methane metabolism; Porphyrin metabolism; Sulfur metabolism
